Pyridoxal 5'-phosphate biosynthesis

Organism: Triticum timopheevii subsp. timopheevii
Source: Plant Reactome R-TTI-1119594; GO: pyridoxal 5'-phosphate biosynthetic process (GO:0042823)

Inferred computationally, by protein orthology, from the curated rice pathway; names of forms and residue numbers follow that pathway's proteins.

Part of: Cofactor biosyntheses

Steps (the source gives no order):

(1) 1-deoxy-D-xylulose-5-phosphate synthase
Reaction: D-glyceraldehyde-3-phosphate + PYR => 1-deoxy-D-xylulose 5-phosphate + CO2
Location: cytosol
Catalysed by: 1-deoxy-D-xylulose-5-phosphate synthase, 1-deoxy-D-xylulose-5-phosphate synthase activity (EC 2.2.1.7)
Where:
  D-glyceraldehyde-3-phosphate = glyceraldehyde 3-phosphate
  PYR = pyruvate
  1-deoxy-D-xylulose-5-phosphate synthase = any of Homologues of transketolase (LOC_OS05G33840.1), Homologues of transketolase (LOC_OS07G09190.1)
  Homologues of transketolase (LOC_OS05G33840.1) = any of Tritim_EIv0.3_0060030, Tritim_EIv0.3_0142790
  Homologues of transketolase (LOC_OS07G09190.1) = any of Tritim_EIv0.3_0171970, Tritim_EIv0.3_0085690, Tritim_EIv0.3_0171980, Tritim_EIv0.3_0452170, Tritim_EIv0.3_0312990
Leads on, in another pathway, to: 2-C-methyl-D-erythritol-4-phosphate+NADP+->1-deoxy-D-xylulose 5-phosphate+NADPH (in Methylerythritol phosphate pathway)

(2) pyridoxal 5'-phosphate synthase
Reaction: PDXP + O2 => H2O2 + PXLP
Location: cytosol
Catalysed by: pyridoxal 5'-phosphate synthase, pyridoxamine phosphate oxidase activity (EC 1.4.3.5)
Where:
  PDXP = pyridoxine 5'-phosphate
  PXLP = pyridoxal 5'-phosphate(2-)
  pyridoxal 5'-phosphate synthase = any of Homologues of pyridoxamine 5'-phosphate oxidase family protein (LOC_OS03G02450.1), Homologues of pyridoxamine 5'-phosphate oxidase family protein (LOC_OS10G23120.1)
  Homologues of pyridoxamine 5'-phosphate oxidase family protein (LOC_OS03G02450.1) = any of Tritim_EIv0.3_0906320, Tritim_EIv0.3_0906580, Tritim_EIv0.3_1025480, Tritim_EIv0.3_1025600
  Homologues of pyridoxamine 5'-phosphate oxidase family protein (LOC_OS10G23120.1) = any of Tritim_EIv0.3_1324220, Tritim_EIv0.3_1215940

Members (13): Tritim_EIv0.3_0060030, Tritim_EIv0.3_0085690, Tritim_EIv0.3_0142790, Tritim_EIv0.3_0171970, Tritim_EIv0.3_0171980, Tritim_EIv0.3_0312990, Tritim_EIv0.3_0452170, Tritim_EIv0.3_0906320, Tritim_EIv0.3_0906580, Tritim_EIv0.3_1025480, Tritim_EIv0.3_1025600, Tritim_EIv0.3_1215940, Tritim_EIv0.3_1324220